Organism: Synechococcus elongatus PCC 7942 = FACHB-805. Proteins placed by automatic annotation (unreviewed entries).

Sub-pathway: iminoaspartate from L-aspartate (oxidase route)
Step 1 of 1: L-aspartate oxidase (EC 1.4.3.16). Genes: Synpcc7942_1881 (Q31M08)
  L-aspartate + O2 = iminosuccinate + H2O2 [RHEA:25876]

Sub-pathway: nicotinate D-ribonucleotide from quinolinate
Step 1 of 1: nicotinate-nucleotide diphosphorylase (carboxylating) (EC 2.4.2.19). Genes: Synpcc7942_0951 (Q31PN8)
  nicotinate beta-D-ribonucleotide + CO2 + diphosphate = quinolinate + 5-phospho-alpha-D-ribose 1-diphosphate + 2 H(+) [RHEA:12733]

Sub-pathway: deamido-NAD(+) from nicotinate D-ribonucleotide
Step 1 of 1: nicotinate-nucleotide adenylyltransferase (EC 2.7.7.18). Genes: Synpcc7942_0106 (Q31S31)
  nicotinate beta-D-ribonucleotide + ATP + H(+) = deamido-NAD(+) + diphosphate [RHEA:22860]

Sub-pathway: NAD(+) from deamido-NAD(+) (L-Gln route)
Step 1 of 1: NAD(+) synthase (glutamine-hydrolyzing) (EC 6.3.5.1). Genes: nadE (Synpcc7942_0105, Q31S32)
  deamido-NAD(+) + L-glutamine + ATP + H2O = L-glutamate + AMP + diphosphate + NAD(+) + H(+) [RHEA:24384]

Pathway: NAD(+) biosynthesis (cofactor biosynthesis) in Synechococcus elongatus PCC 7942 = FACHB-805.
